AGORA2 Bifidobacterium bifidum ERR1022335: Propanoate metabolism
Organism: Bifidobacterium bifidum ERR1022335
4 reactions and 8 genes.

- Acetoacetate + ATP + CoA → Acetoacetyl-CoA + AMP + Diphosphate in the cytosol. Acetoacetyl Coenzyme A:Acetate Coa-Transferase (EC 6.2.1.16), encoded by unknown gene and (ERR1022335.contigs.RAST.CDS.1692 or ERR1022335.contigs.RAST.CDS.765 or ERR1022335.contigs.RAST.CDS.634 or ERR1022335.contigs.RAST.CDS.760 or ERR1022335.contigs.RAST.CDS.1764).
- 2-Oxobutanoate + CoA → Formate + Propanoyl-CoA in the cytosol. 2-Oxobutanoate formate lyase (EC 2.3.1.54), encoded by ERR1022335.contigs.RAST.CDS.371.
- phosphate + Propanoyl-CoA → CoA + Propanoyl phosphate in the cytosol. Phosphate acetyltransferase (EC 2.3.1.8), encoded by ERR1022335.contigs.RAST.CDS.409.
- ADP + Propanoyl phosphate ⇌ ATP + Propionate in the cytosol. Propionate kinase (EC 2.7.2.1), encoded by ERR1022335.contigs.RAST.CDS.410.

Genes: ERR1022335.contigs.RAST.CDS.1692, ERR1022335.contigs.RAST.CDS.765, ERR1022335.contigs.RAST.CDS.634, ERR1022335.contigs.RAST.CDS.760, ERR1022335.contigs.RAST.CDS.1764, ERR1022335.contigs.RAST.CDS.371, ERR1022335.contigs.RAST.CDS.410, ERR1022335.contigs.RAST.CDS.409